Clusters of the STRING functional association network
Organism: Azoarcus sp. CIB

Mixed, incl. Lipoyl, and Oxidoreductase activity, acting on the CH-NH2 group of donors: AKU10323.1 (NAD-dependent glutamate dehydrogenase); AKU10887.1 (Dihydrolipoamide dehydrogenase); AKU10888.1 (Pyruvate dehydrogenase complex dihydrolipoamide acetyltransferase); AKU10889.1 (Pyruvate dehydrogenase subunit E1); pdhA (Pyruvate dehydrogenase E1 component (alpha subunit) oxidoreductase pro); AKU10921.1 (Pyruvate dehydrogenase E1 component (beta subunit) oxidoreductase prot); AKU10922.1 (Pyruvate dehydrogenase E2 component); gcvH (Glycine cleavage system protein H); gcvP (Glycine dehydrogenase); AKU11077.1 (Glycine cleavage T-protein); AKU11081.1 (Pyruvate carboxylase); AKU11695.1 (NADH oxidase (NOXB-2)); AKU11757.1 (Dihydrolipoamide dehydrogenase); AKU11758.1 (2-oxoglutarate dehydrogenase E2 component); AKU11759.1 (2-oxoglutarate dehydrogenase E1 component); AKU11820.1 (Glutamate dehydrogenase (NAD(P)(+))); pdhA-2 (Pyruvate dehydrogenase E1 component (alpha subunit) oxidoreductase pro); AKU11823.1 (Pyruvate dehydrogenase E1 component (beta subunit) oxidoreductase prot); AKU11824.1 (Branched-chain alpha-keto acid dehydrogenase subunit E2); AKU12181.1 (Dihydrolipoamide dehydrogenase); AKU12256.1 (NAD-dependent glutamate dehydrogenase); gcvH-2 (Glycine cleavage system protein H); gcvP-2 (Glycine dehydrogenase); AKU12532.1 (Hypothetical protein); AKU13283.1 (Glutamate dehydrogenase (NAD(P)+) oxidoreductase); AKU13750.1 (Pyruvate dehydrogenase E2 component); AKU13751.1 (Pyruvate dehydrogenase E1 component (beta subunit) oxidoreductase prot); AKU13752.1 (Pyruvate dehydrogenase E1 component (alpha subunit) oxidoreductase pro); AKU13972.1 (Glutamate dehydrogenase, NADP-specific); AKU14052.1 (Glutamate synthase subunit beta)
Acetoin catabolic process, and e3 binding domain: AKU10887.1 (Dihydrolipoamide dehydrogenase); AKU10888.1 (Pyruvate dehydrogenase complex dihydrolipoamide acetyltransferase); AKU10889.1 (Pyruvate dehydrogenase subunit E1); pdhA (Pyruvate dehydrogenase E1 component (alpha subunit) oxidoreductase pro); AKU10921.1 (Pyruvate dehydrogenase E1 component (beta subunit) oxidoreductase prot); AKU10922.1 (Pyruvate dehydrogenase E2 component); AKU11695.1 (NADH oxidase (NOXB-2)); AKU11757.1 (Dihydrolipoamide dehydrogenase); AKU11758.1 (2-oxoglutarate dehydrogenase E2 component); AKU11759.1 (2-oxoglutarate dehydrogenase E1 component); pdhA-2 (Pyruvate dehydrogenase E1 component (alpha subunit) oxidoreductase pro); AKU11823.1 (Pyruvate dehydrogenase E1 component (beta subunit) oxidoreductase prot); AKU11824.1 (Branched-chain alpha-keto acid dehydrogenase subunit E2); AKU12181.1 (Dihydrolipoamide dehydrogenase); AKU13750.1 (Pyruvate dehydrogenase E2 component); AKU13751.1 (Pyruvate dehydrogenase E1 component (beta subunit) oxidoreductase prot); AKU13752.1 (Pyruvate dehydrogenase E1 component (alpha subunit) oxidoreductase pro)
Lipoyl, and Oxidoreductase activity, acting on the aldehyde or oxo group of donors, disulfide as acceptor: AKU10887.1 (Dihydrolipoamide dehydrogenase); AKU10888.1 (Pyruvate dehydrogenase complex dihydrolipoamide acetyltransferase); AKU10889.1 (Pyruvate dehydrogenase subunit E1); pdhA (Pyruvate dehydrogenase E1 component (alpha subunit) oxidoreductase pro); AKU10921.1 (Pyruvate dehydrogenase E1 component (beta subunit) oxidoreductase prot); AKU10922.1 (Pyruvate dehydrogenase E2 component); pdhA-2 (Pyruvate dehydrogenase E1 component (alpha subunit) oxidoreductase pro); AKU11823.1 (Pyruvate dehydrogenase E1 component (beta subunit) oxidoreductase prot); AKU11824.1 (Branched-chain alpha-keto acid dehydrogenase subunit E2); AKU12181.1 (Dihydrolipoamide dehydrogenase); AKU13750.1 (Pyruvate dehydrogenase E2 component)
Acetoin catabolic process, and e3 binding domain: pdhA (Pyruvate dehydrogenase E1 component (alpha subunit) oxidoreductase pro); AKU10921.1 (Pyruvate dehydrogenase E1 component (beta subunit) oxidoreductase prot); AKU10922.1 (Pyruvate dehydrogenase E2 component); pdhA-2 (Pyruvate dehydrogenase E1 component (alpha subunit) oxidoreductase pro); AKU11823.1 (Pyruvate dehydrogenase E1 component (beta subunit) oxidoreductase prot); AKU11824.1 (Branched-chain alpha-keto acid dehydrogenase subunit E2)
Dihydrolipoyl dehydrogenase activity, and S-acyltransferase activity: AKU10887.1 (Dihydrolipoamide dehydrogenase); AKU10888.1 (Pyruvate dehydrogenase complex dihydrolipoamide acetyltransferase); AKU10889.1 (Pyruvate dehydrogenase subunit E1); AKU12181.1 (Dihydrolipoamide dehydrogenase); AKU13750.1 (Pyruvate dehydrogenase E2 component)
Ribosome: rplM (50S ribosomal protein L13); rpsI (30S ribosomal protein S9); rpsB (30S ribosomal protein S2); rplQ (50S ribosomal protein L17); rpsD (30S ribosomal protein S4); rpsK (30S ribosomal protein S11); rpsM (30S ribosomal protein S13); rplO (50S ribosomal protein L15); rpmD (50S ribosomal protein L30); rpsE (30S ribosomal protein S5); rplR (50S ribosomal protein L18); AKU13917.1 (50S ribosomal protein L6); rpsH (30S ribosomal protein S8); rpsN (30S ribosomal protein S14); rplE (50S ribosomal protein L5); rplX (50S ribosomal protein L24); rplN (50S ribosomal protein L14); rpsQ (30S ribosomal protein S17); rpmC (50S ribosomal protein L29); AKU13925.1 (50S ribosomal protein L16); rpsC (30S ribosomal protein S3); rplV (50S ribosomal protein L22); rpsS (30S ribosomal protein S19); rplB (50S ribosomal protein L2); rplW (50S ribosomal protein L23); rplD (50S ribosomal protein L4); rplC (50S ribosomal protein L3); rpsJ (30S ribosomal protein S10); rpsG (30S ribosomal protein S7); rpsL (30S ribosomal protein S12); rplL (50S ribosomal protein L7/L12); rplJ (50S ribosomal protein L10); rplA (50S ribosomal protein L1); rplK (50S ribosomal protein L11)
Ribosome: rplM (50S ribosomal protein L13); rpsI (30S ribosomal protein S9); rpsB (30S ribosomal protein S2); rpsD (30S ribosomal protein S4); rpsK (30S ribosomal protein S11); rpsM (30S ribosomal protein S13); rplO (50S ribosomal protein L15); rpmD (50S ribosomal protein L30); rpsE (30S ribosomal protein S5); rplR (50S ribosomal protein L18); AKU13917.1 (50S ribosomal protein L6); rpsH (30S ribosomal protein S8); rpsN (30S ribosomal protein S14); rplE (50S ribosomal protein L5); rplX (50S ribosomal protein L24); rplN (50S ribosomal protein L14); rpsQ (30S ribosomal protein S17); rpmC (50S ribosomal protein L29); AKU13925.1 (50S ribosomal protein L16); rpsC (30S ribosomal protein S3); rplV (50S ribosomal protein L22); rpsS (30S ribosomal protein S19); rplB (50S ribosomal protein L2); rplW (50S ribosomal protein L23); rplD (50S ribosomal protein L4); rplC (50S ribosomal protein L3); rpsJ (30S ribosomal protein S10); rpsG (30S ribosomal protein S7); rpsL (30S ribosomal protein S12)
Glycine catabolic process, and Glutamate dehydrogenase [NAD(P)+] activity: AKU10323.1 (NAD-dependent glutamate dehydrogenase); gcvH (Glycine cleavage system protein H); gcvP (Glycine dehydrogenase); AKU11077.1 (Glycine cleavage T-protein); AKU11820.1 (Glutamate dehydrogenase (NAD(P)(+))); AKU12256.1 (NAD-dependent glutamate dehydrogenase); gcvH-2 (Glycine cleavage system protein H); gcvP-2 (Glycine dehydrogenase); AKU13283.1 (Glutamate dehydrogenase (NAD(P)+) oxidoreductase); AKU13972.1 (Glutamate dehydrogenase, NADP-specific); AKU14052.1 (Glutamate synthase subunit beta)
Glutamate dehydrogenase [NAD(P)+] activity: AKU10323.1 (NAD-dependent glutamate dehydrogenase); AKU11820.1 (Glutamate dehydrogenase (NAD(P)(+))); AKU12256.1 (NAD-dependent glutamate dehydrogenase); AKU13283.1 (Glutamate dehydrogenase (NAD(P)+) oxidoreductase); AKU13972.1 (Glutamate dehydrogenase, NADP-specific); AKU14052.1 (Glutamate synthase subunit beta)
Glycine catabolic process: gcvH (Glycine cleavage system protein H); gcvP (Glycine dehydrogenase); AKU11077.1 (Glycine cleavage T-protein); gcvH-2 (Glycine cleavage system protein H); gcvP-2 (Glycine dehydrogenase)
rRNA-binding: rpsB (30S ribosomal protein S2); rpsD (30S ribosomal protein S4); rpsK (30S ribosomal protein S11); rpsM (30S ribosomal protein S13); rpsE (30S ribosomal protein S5); rpsH (30S ribosomal protein S8); rpsN (30S ribosomal protein S14); rplE (50S ribosomal protein L5); rplX (50S ribosomal protein L24); rplN (50S ribosomal protein L14); rpsQ (30S ribosomal protein S17); AKU13925.1 (50S ribosomal protein L16); rpsC (30S ribosomal protein S3); rpsS (30S ribosomal protein S19); rplB (50S ribosomal protein L2); rplD (50S ribosomal protein L4); rplC (50S ribosomal protein L3); rpsJ (30S ribosomal protein S10); rpsG (30S ribosomal protein S7); rpsL (30S ribosomal protein S12)
Tricarboxylic acid cycle, and Fumarate reductase complex: AKU10351.1 (Fumarate reductase flavoprotein subunit); AKU10352.1 (Fumarate reductase iron-sulfur protein); AKU10353.1 (Fumarate reductase, subunit C); AKU10354.1 (Fumarate reductase subunit D); sucC (succinyl-CoA synthetase subunit beta); sucD (succinyl-CoA synthetase subunit alpha); AKU11229.1 (Fumarate hydratase); AKU11760.1 (Citrate synthase); AKU11762.1 (Succinate dehydrogenase iron-sulfur subunit); AKU11763.1 (Succinate dehydrogenase flavoprotein subunit); AKU11764.1 (Succinate dehydrogenase membrane anchor subunit); AKU11765.1 (Succinate dehydrogenase); mdh (Malate dehydrogenase); AKU12305.1 (Succinate dehydrogenase iron-sulfur subunit); AKU12306.1 (Succinate dehydrogenase,hydrophobic membrane anchor protein); AKU12307.1 (Succinate dehydrogenase, cytochrome b556 subunit); AKU12556.1 (Succinate-semialdehyde dehydrogenase); AKU12812.1 (Bifunctional aconitate hydratase 2/2-methylisocitrate dehydratase); AKU12813.1 (Aconitate hydratase); AKU13104.1 (Fused malic enzyme predicted oxidoreductase/predicted phosphotransacet); AKU13165.1 (Isocitrate dehydrogenase, NADP-dependent); fumC (Fumarate hydratase)
Succinate dehydrogenase activity, and CoA-ligase: AKU10351.1 (Fumarate reductase flavoprotein subunit); AKU10352.1 (Fumarate reductase iron-sulfur protein); AKU10353.1 (Fumarate reductase, subunit C); AKU10354.1 (Fumarate reductase subunit D); sucC (succinyl-CoA synthetase subunit beta); sucD (succinyl-CoA synthetase subunit alpha); AKU11762.1 (Succinate dehydrogenase iron-sulfur subunit); AKU11763.1 (Succinate dehydrogenase flavoprotein subunit); AKU11764.1 (Succinate dehydrogenase membrane anchor subunit); AKU11765.1 (Succinate dehydrogenase); AKU12305.1 (Succinate dehydrogenase iron-sulfur subunit); AKU12306.1 (Succinate dehydrogenase,hydrophobic membrane anchor protein); AKU12307.1 (Succinate dehydrogenase, cytochrome b556 subunit); AKU12556.1 (Succinate-semialdehyde dehydrogenase)
Succinate dehydrogenase activity: AKU11762.1 (Succinate dehydrogenase iron-sulfur subunit); AKU11763.1 (Succinate dehydrogenase flavoprotein subunit); AKU11764.1 (Succinate dehydrogenase membrane anchor subunit); AKU11765.1 (Succinate dehydrogenase); AKU12305.1 (Succinate dehydrogenase iron-sulfur subunit); AKU12306.1 (Succinate dehydrogenase,hydrophobic membrane anchor protein); AKU12307.1 (Succinate dehydrogenase, cytochrome b556 subunit)
rRNA-binding: rpsD (30S ribosomal protein S4); rpsK (30S ribosomal protein S11); rpsM (30S ribosomal protein S13); rpsE (30S ribosomal protein S5); rpsH (30S ribosomal protein S8); rplE (50S ribosomal protein L5); rpsQ (30S ribosomal protein S17); AKU13925.1 (50S ribosomal protein L16); rpsC (30S ribosomal protein S3); rpsS (30S ribosomal protein S19); rplB (50S ribosomal protein L2); rplD (50S ribosomal protein L4); rplC (50S ribosomal protein L3); rpsJ (30S ribosomal protein S10)
Fumarate reductase complex, and Succinate dehydrogenase (ubiquinone) activity: AKU10351.1 (Fumarate reductase flavoprotein subunit); AKU10352.1 (Fumarate reductase iron-sulfur protein); AKU10353.1 (Fumarate reductase, subunit C); AKU10354.1 (Fumarate reductase subunit D); AKU12556.1 (Succinate-semialdehyde dehydrogenase)
Tricarboxylic acid cycle, and Aconitase C-terminal domain: AKU11229.1 (Fumarate hydratase); AKU11760.1 (Citrate synthase); mdh (Malate dehydrogenase); AKU12812.1 (Bifunctional aconitate hydratase 2/2-methylisocitrate dehydratase); AKU12813.1 (Aconitate hydratase); AKU13104.1 (Fused malic enzyme predicted oxidoreductase/predicted phosphotransacet); AKU13165.1 (Isocitrate dehydrogenase, NADP-dependent); fumC (Fumarate hydratase)
Mixed, incl. Methylation, and K homology RNA-binding domain: rpsC (30S ribosomal protein S3); rpsS (30S ribosomal protein S19); rplB (50S ribosomal protein L2); rplD (50S ribosomal protein L4); rplC (50S ribosomal protein L3); rpsJ (30S ribosomal protein S10)
Valine, leucine and isoleucine biosynthesis, and Glycolysis / Gluconeogenesis: AKU10446.1 (Fused malic enzyme predicted oxidoreductase/predicted phosphotransacet); AKU10752.1 (Pyruvate kinase); ilvE (Branched-chain amino acid aminotransferase); AKU11160.1 (2-oxoglutarate ferredoxin oxidoreductase, alpha subunit); AKU11161.1 (2-oxoglutarate ferredoxin oxidoreductase subunit beta); ilvD (Dihydroxy-acid dehydratase); AKU11890.1 (Phosphoenolpyruvate synthase); AKU11891.1 (Hypothetical protein); AKU12577.1 (Putative phenylphosphate synthase, alpha subunit); AKU12578.1 (Phenylphosphate synthase, beta subunit); AKU12748.1 (2-oxoglutarate ferredoxin oxidoreductase, beta subunit); AKU12749.1 (2-oxoglutarate ferredoxin oxidoreductase, alpha subunit); AKU12780.1 (Pyruvate oxidoreductase); AKU12795.1 (Aminotransferase); leuB (3-isopropylmalate dehydrogenase); leuD (Isopropylmalate isomerase small subunit); leuC (Isopropylmalate isomerase large subunit); AKU12941.1 (Acetolactate synthase 1 regulatory subunit); AKU12942.1 (Acetolactate synthase I, large subunit); AKU13166.1 (Isocitrate dehydrogenase, NADP-dependent); leuA (2-isopropylmalate synthase); AKU13330.1 (Pyruvate kinase); AKU13418.1 (Acetolactate synthase III, large subunit); AKU13419.1 (Acetolactate synthase 3 regulatory subunit); ilvC (Ketol-acid reductoisomerase); leuA-2 (2-isopropylmalate synthase); AKU13622.1 (Glu/Leu/Phe/Val dehydrogenase dimerization region containing protein); ilvD-2 (Dihydroxy-acid dehydratase); AKU13947.1 (D-lactate dehydrogenase (acceptor: cytochrome)); korB2 (Putative 2-oxoglutarate:ferredoxin oxidoreductase beta subunit); korA2 (Putative 2-oxoglutarate:ferredoxin oxidoreductase alfa subunit)
Mixed, incl. Pyruvate flavodoxin/ferredoxin oxidoreductase, thiamine diP-bdg, and Potassium ion binding: AKU10446.1 (Fused malic enzyme predicted oxidoreductase/predicted phosphotransacet); AKU10752.1 (Pyruvate kinase); AKU11160.1 (2-oxoglutarate ferredoxin oxidoreductase, alpha subunit); AKU11161.1 (2-oxoglutarate ferredoxin oxidoreductase subunit beta); AKU12577.1 (Putative phenylphosphate synthase, alpha subunit); AKU12578.1 (Phenylphosphate synthase, beta subunit); AKU12748.1 (2-oxoglutarate ferredoxin oxidoreductase, beta subunit); AKU12749.1 (2-oxoglutarate ferredoxin oxidoreductase, alpha subunit); AKU12780.1 (Pyruvate oxidoreductase); AKU13166.1 (Isocitrate dehydrogenase, NADP-dependent); AKU13330.1 (Pyruvate kinase); AKU13947.1 (D-lactate dehydrogenase (acceptor: cytochrome)); korB2 (Putative 2-oxoglutarate:ferredoxin oxidoreductase beta subunit); korA2 (Putative 2-oxoglutarate:ferredoxin oxidoreductase alfa subunit)
2-oxoglutarate synthase activity, and Thiamine pyrophosphate binding: AKU11160.1 (2-oxoglutarate ferredoxin oxidoreductase, alpha subunit); AKU11161.1 (2-oxoglutarate ferredoxin oxidoreductase subunit beta); AKU12748.1 (2-oxoglutarate ferredoxin oxidoreductase, beta subunit); AKU12780.1 (Pyruvate oxidoreductase); korA2 (Putative 2-oxoglutarate:ferredoxin oxidoreductase alfa subunit)
Potassium ion binding, and Pyruvate, water dikinase activity: AKU10446.1 (Fused malic enzyme predicted oxidoreductase/predicted phosphotransacet); AKU10752.1 (Pyruvate kinase); AKU12577.1 (Putative phenylphosphate synthase, alpha subunit); AKU12578.1 (Phenylphosphate synthase, beta subunit); AKU13330.1 (Pyruvate kinase); AKU13947.1 (D-lactate dehydrogenase (acceptor: cytochrome))
Valine, leucine and isoleucine biosynthesis: ilvE (Branched-chain amino acid aminotransferase); ilvD (Dihydroxy-acid dehydratase); AKU12795.1 (Aminotransferase); leuB (3-isopropylmalate dehydrogenase); leuD (Isopropylmalate isomerase small subunit); leuC (Isopropylmalate isomerase large subunit); AKU12941.1 (Acetolactate synthase 1 regulatory subunit); AKU12942.1 (Acetolactate synthase I, large subunit); leuA (2-isopropylmalate synthase); AKU13418.1 (Acetolactate synthase III, large subunit); AKU13419.1 (Acetolactate synthase 3 regulatory subunit); ilvC (Ketol-acid reductoisomerase); leuA-2 (2-isopropylmalate synthase); AKU13622.1 (Glu/Leu/Phe/Val dehydrogenase dimerization region containing protein); ilvD-2 (Dihydroxy-acid dehydratase)
Acetolactate synthase activity: AKU12941.1 (Acetolactate synthase 1 regulatory subunit); AKU12942.1 (Acetolactate synthase I, large subunit); AKU13418.1 (Acetolactate synthase III, large subunit); AKU13419.1 (Acetolactate synthase 3 regulatory subunit); ilvC (Ketol-acid reductoisomerase)
Dihydroxy-acid dehydratase activity, and 2-isopropylmalate synthase activity: ilvE (Branched-chain amino acid aminotransferase); ilvD (Dihydroxy-acid dehydratase); leuA (2-isopropylmalate synthase); leuA-2 (2-isopropylmalate synthase); ilvD-2 (Dihydroxy-acid dehydratase)
Glycolytic process, and Pentose phosphate pathway: AKU10525.1 (D-erythrose 4-phosphate dehydrogenase); fbp (Fructose-1,6-bisphosphatase); AKU10750.1 (Fructose-1,6-bisphosphate aldolase); pgk (Phosphoglycerate kinase); AKU10756.1 (Glyceraldehyde 3-phosphate dehydrogenase); AKU10757.1 (Transketolase); gpmA (Phosphoglyceromutase); AKU10791.1 (Phosphoglycerate mutase 2); AKU11166.1 (Aldehyde dehydrogenase); AKU11167.1 (4-hydroxy-2-oxoglutarate aldolase/2-deydro-3-deoxyphosphogluconate ald); edd (Phosphogluconate dehydratase); zwf (Glucose-6-phosphate 1-dehydrogenase); pgl (Hypothetical protein); AKU11171.1 (Transcriptional regulator, RpiR family); pgi (Glucose-6-phosphate isomerase); glk (Glucokinase/transcriptional regulator, RpiR family, fusion); eno (Phosphopyruvate hydratase); AKU12211.1 (LacI family transcriptional regulator); AKU12558.1 (Aldose 1-epimerase); tpiA (Triosephosphate isomerase); pfp (6-phosphofructokinase); tal (Transaldolase); AKU14482.1 (2,3-bisphosphoglycerate-independent phosphoglycerate mutase)
Glycolytic process, and Carbon fixation in photosynthetic organisms: fbp (Fructose-1,6-bisphosphatase); AKU10750.1 (Fructose-1,6-bisphosphate aldolase); pgk (Phosphoglycerate kinase); AKU10756.1 (Glyceraldehyde 3-phosphate dehydrogenase); AKU10757.1 (Transketolase); gpmA (Phosphoglyceromutase); AKU10791.1 (Phosphoglycerate mutase 2); AKU11166.1 (Aldehyde dehydrogenase); pgi (Glucose-6-phosphate isomerase); eno (Phosphopyruvate hydratase); tpiA (Triosephosphate isomerase); pfp (6-phosphofructokinase); tal (Transaldolase); AKU14482.1 (2,3-bisphosphoglycerate-independent phosphoglycerate mutase)
Carbon fixation in photosynthetic organisms: AKU10750.1 (Fructose-1,6-bisphosphate aldolase); pgk (Phosphoglycerate kinase); AKU10756.1 (Glyceraldehyde 3-phosphate dehydrogenase); AKU11166.1 (Aldehyde dehydrogenase); tpiA (Triosephosphate isomerase)
Pentose phosphate pathway: fbp (Fructose-1,6-bisphosphatase); AKU10757.1 (Transketolase); pgi (Glucose-6-phosphate isomerase); pfp (6-phosphofructokinase); tal (Transaldolase)
Pentose-phosphate shunt, and D-gluconate metabolic process: AKU11167.1 (4-hydroxy-2-oxoglutarate aldolase/2-deydro-3-deoxyphosphogluconate ald); edd (Phosphogluconate dehydratase); zwf (Glucose-6-phosphate 1-dehydrogenase); pgl (Hypothetical protein); AKU11171.1 (Transcriptional regulator, RpiR family)
Propanoate metabolism, and Fatty acid synthase activity: AKU10261.1 (Methylmalonate-semialdehyde dehydrogenase); AKU10262.1 (Beta alanine--pyruvate transaminase); AKU10655.1 (acetyl-CoA synthetase); AKU10919.1 (acetyl-CoA synthetase); AKU10986.1 (Aldehyde dehydrogenase); acsA (acetyl-CoA synthetase); AKU11460.1 (Enoyl-[acyl-carrier-protein] reductase [NADH]); AKU11467.1 (Aldehyde dehydrogenase); bzdZ (BzdZ); AKU11658.1 (3-oxoacyl-[acyl-carrier-protein] synthase II); AKU11726.1 (enoyl-ACP reductase); AKU12692.1 (3-oxoacyl-[acyl-carrier-protein] synthase 2); AKU12694.1 (3-ketoacyl-[acyl-carrier-protein] reductase); AKU12695.1 (ACP S-malonyltransferase); fabH (3-oxoacyl-ACP synthase); accD (acetyl-CoA carboxylase carboxyl transferase, beta subunit); AKU13094.1 (Acylphosphatase); AKU13254.1 (propionate--CoA ligase); AKU13256.1 (Zinc-binding alcohol dehydrogenase); AKU13280.1 (Betaine aldehyde dehydrogenase (BADH) oxidoreductase protein); AKU13375.1 (Phosphate acetyltransferase); AKU13520.1 (Hypothetical protein); accA (acetyl-CoA carboxylase carboxyl transferase, alpha subunit); AKU13701.1 (acetyl-CoA carboxylase biotin carboxyl carrier protein); AKU13702.1 (acetyl-CoA carboxylase biotin carboxylase subunit); AKU13821.1 (malonyl-CoA decarboxylase); AKU13892.1 (acetyl-CoA synthetase); AKU13982.1 (Protein PCCA-1); AKU13983.1 (propionyl-CoA carboxylase beta chain, mitochondrial precursor); AKU14038.1 (Coenzyme A transferase); AKU14050.1 (Bifunctional enoyl-CoA hydratase/phosphate acetyltransferase); ackA (Acetate kinase)
Propanoate metabolism, and Ascorbate and aldarate metabolism: AKU10261.1 (Methylmalonate-semialdehyde dehydrogenase); AKU10262.1 (Beta alanine--pyruvate transaminase); AKU10655.1 (acetyl-CoA synthetase); AKU10919.1 (acetyl-CoA synthetase); AKU10986.1 (Aldehyde dehydrogenase); acsA (acetyl-CoA synthetase); AKU11467.1 (Aldehyde dehydrogenase); AKU13094.1 (Acylphosphatase); AKU13254.1 (propionate--CoA ligase); AKU13256.1 (Zinc-binding alcohol dehydrogenase); AKU13280.1 (Betaine aldehyde dehydrogenase (BADH) oxidoreductase protein); AKU13375.1 (Phosphate acetyltransferase); AKU13892.1 (acetyl-CoA synthetase); AKU13982.1 (Protein PCCA-1); AKU13983.1 (propionyl-CoA carboxylase beta chain, mitochondrial precursor); AKU14038.1 (Coenzyme A transferase); AKU14050.1 (Bifunctional enoyl-CoA hydratase/phosphate acetyltransferase); ackA (Acetate kinase)
acetyl-CoA biosynthetic process, and Ascorbate and aldarate metabolism: AKU10655.1 (acetyl-CoA synthetase); AKU10919.1 (acetyl-CoA synthetase); AKU10986.1 (Aldehyde dehydrogenase); acsA (acetyl-CoA synthetase); AKU11467.1 (Aldehyde dehydrogenase); AKU13094.1 (Acylphosphatase); AKU13280.1 (Betaine aldehyde dehydrogenase (BADH) oxidoreductase protein); AKU13375.1 (Phosphate acetyltransferase); AKU13892.1 (acetyl-CoA synthetase); AKU14038.1 (Coenzyme A transferase); AKU14050.1 (Bifunctional enoyl-CoA hydratase/phosphate acetyltransferase); ackA (Acetate kinase)
Ascorbate and aldarate metabolism, and AMP binding: AKU10655.1 (acetyl-CoA synthetase); AKU10919.1 (acetyl-CoA synthetase); AKU10986.1 (Aldehyde dehydrogenase); AKU11467.1 (Aldehyde dehydrogenase); AKU13280.1 (Betaine aldehyde dehydrogenase (BADH) oxidoreductase protein); AKU13892.1 (acetyl-CoA synthetase)
Phosphate acetyl/butaryl transferase, and Acetyl-CoA hydrolase/transferase N-terminal domain: acsA (acetyl-CoA synthetase); AKU13375.1 (Phosphate acetyltransferase); AKU14038.1 (Coenzyme A transferase); AKU14050.1 (Bifunctional enoyl-CoA hydratase/phosphate acetyltransferase); ackA (Acetate kinase)
Mixed, incl. CoA carboxylase activity, and adenosylmethionine-8-amino-7-oxononanoate transaminase activity: AKU10261.1 (Methylmalonate-semialdehyde dehydrogenase); AKU10262.1 (Beta alanine--pyruvate transaminase); AKU13254.1 (propionate--CoA ligase); AKU13256.1 (Zinc-binding alcohol dehydrogenase); AKU13982.1 (Protein PCCA-1); AKU13983.1 (propionyl-CoA carboxylase beta chain, mitochondrial precursor)
rRNA-binding: rpsK (30S ribosomal protein S11); rpsM (30S ribosomal protein S13); rpsE (30S ribosomal protein S5); rpsH (30S ribosomal protein S8); rplE (50S ribosomal protein L5)
Fatty acid biosynthesis, and Short-chain dehydrogenase/reductase, conserved site: AKU11460.1 (Enoyl-[acyl-carrier-protein] reductase [NADH]); bzdZ (BzdZ); AKU11658.1 (3-oxoacyl-[acyl-carrier-protein] synthase II); AKU11726.1 (enoyl-ACP reductase); AKU12692.1 (3-oxoacyl-[acyl-carrier-protein] synthase 2); AKU12694.1 (3-ketoacyl-[acyl-carrier-protein] reductase); AKU12695.1 (ACP S-malonyltransferase); fabH (3-oxoacyl-ACP synthase); accD (acetyl-CoA carboxylase carboxyl transferase, beta subunit); accA (acetyl-CoA carboxylase carboxyl transferase, alpha subunit); AKU13701.1 (acetyl-CoA carboxylase biotin carboxyl carrier protein); AKU13702.1 (acetyl-CoA carboxylase biotin carboxylase subunit); AKU13821.1 (malonyl-CoA decarboxylase)
